Carbohydrate-active enzymes of one genome, by CAZy family (locus or protein name [GenBank protein]).
Glycoside Hydrolases (GH) in 32 proteins; GlycosylTransferases (GT) in 26 proteins; Carbohydrate Esterases (CE) in 3 proteins; Auxiliary Activitys (AA) in 1 proteins; Carbohydrate-Binding Modules (CBM) in 7 proteins

GH1
  GWA24_03500 [QHS02868.1]
  GWA24_02965 [QHS02769.1]
  GWA24_00605 [QHS02331.1]
  GWA24_03485 (AscB) [QHS02865.1]
  GWA24_03865 [QHS02935.1]
  GWA24_07930 [QHS03676.1]
  GWA24_02175 [QHS02624.1]
  GWA24_09650 [QHS04007.1]
GH2
  GWA24_09535 [QHS03986.1]
  GWA24_08560 (EbgA) [QHS03795.1]
GH13
  GWA24_00275 (TreC) [QHS02291.1]
GH18
  GWA24_00050 [QHS02249.1]
GH25
  GWA24_00545 [QHS02319.1]
GH25+CBM50
  GWA24_07505 [QHS03597.1]
GH29
  GWA24_03590 [QHS02884.1]
  GWA24_00060 [QHS02251.1]
GH31
  GWA24_02625 (YicI) [QHS02709.1]
GH38
  GWA24_09595 [QHS03997.1]
  GWA24_09660 [QHS04009.1]
GH43
  GWA24_02470 [QHS02679.1]
GH43+CBM91
  GWA24_04030 [QHS02965.1]
GH63
  GWA24_00640 [QHS02338.1]
GH67
  GWA24_02650 [QHS02714.1]
GH73
  GWA24_01240 [QHS02442.1]
  GWA24_05880 [QHS03301.1]
GH78
  GWA24_00065 [QHS02252.1]
GH125
  GWA24_09590 [QHS03996.1]
GH126
  GWA24_02050 [QHS02599.1]
GH170
  GWA24_02385 [QHS02662.1]
  GWA24_03580 [QHS02882.1]
GHnc
  GWA24_07475 [QHS03591.1]
GT2
  GWA24_04300 [QHS03018.1]
  GWA24_02035 [QHS02596.1]
  GWA24_04295 [QHS03017.1]
  GWA24_02970 [QHS02770.1]
  GWA24_00650 [QHS02340.1]
  GWA24_04745 [QHS03100.1]
  GWA24_04770 [QHS03105.1]
  GWA24_02885 [QHS02756.1]
GT4
  GWA24_02410 [QHS02667.1]
  GWA24_04765 [QHS03104.1]
  GWA24_00470 [QHS02305.1]
  GWA24_06030 [QHS03330.1]
  GWA24_00715 [QHS02353.1]
  GWA24_02415 [QHS02668.1]
  GWA24_00475 [QHS02306.1]
GT8+GT8
  GWA24_00860 [QHS02373.1]
  GWA24_02455 [QHS02676.1]
GT26
  GWA24_05135 [QHS03164.1]
GT28
  GWA24_06920 (MurG) [QHS03485.1]
GT51
  GWA24_09460 [QHS03972.1]
  GWA24_08490 [QHS03781.1]
GT111
  GWA24_00685 [QHS02347.1]
GT113
  GWA24_00670 [QHS02344.1]
GT119
  GWA24_07075 [QHS03515.1]
  GWA24_06280 [QHS03376.1]
GTnc
  GWA24_00675 [QHS02345.1]
CE9
  GWA24_03980 (NagA) [QHS02955.1]
  GWA24_05125 (NagA) [QHS03162.1]
CE20
  GWA24_02645 [QHS02713.1]
AA10
  GWA24_00755 [QHS02361.1]
CBM50
  GWA24_07820 [QHS03654.1]
  GWA24_03215 [QHS02815.1]
  GWA24_06075 [QHS03339.1]
CBM50+CBM50
  GWA24_07035 [QHS03507.1]
CBM50+GHnc
  GWA24_06070 [QHS03338.1]

The entry described above is Pediococcus acidilactici CACC 537.